Phosphatidylserine biosynthesis in Cephalopterus ornatus

Class: Phospholipid metabolism. Proteins placed by automatic annotation (unreviewed entries).

Member: L-serine-phosphatidylethanolamine phosphatidyltransferase (EC 2.7.8.29). Genes: Ptdss1_0 (CEPORN_R02164, A0A7K5TRP8)
  a 1,2-diacyl-sn-glycero-3-phosphoethanolamine + L-serine = a 1,2-diacyl-sn-glycero-3-phospho-L-serine + ethanolamine [RHEA:27606]
  1-hexadecanoyl-2-(9Z-octadecenoyl)-sn-glycero-3-phosphoethanolamine + L-serine = 1-hexadecanoyl-2-(9Z-octadecenoyl)-sn-glycero-3-phospho-L-serine + ethanolamine [RHEA:41484]
  1-octadecanoyl-2-(5Z,8Z,11Z,14Z)-eicosatetraenoyl-sn-glycero-3-phosphoethanolamine + L-serine = 1-octadecanoyl-2-(5Z,8Z,11Z,14Z)-eicosatetraenoyl-sn-glycero-3-phosphoserine + ethanolamine [RHEA:41500]
  1-octadecanoyl-2-(9Z-octadecenoyl)-sn-glycero-3-phosphoethanolamine + L-serine = 1-octadecanoyl-2-(9Z-octadecenoyl)-sn-glycero-3-phospho-L-serine + ethanolamine [RHEA:40795]
  1-(1Z-octadecenyl)-2-(5Z,8Z,11Z,14Z- eicosatetraenoyl)-sn-glycero-3-phosphoethanolamine + L-serine = 1-(1Z-octadecenyl)-2-(5Z,8Z,11Z,14Z-eicosatetraenoyl)-sn-glycero-3-phospho-L-serine + ethanolamine [RHEA:41604]
  1-(1Z-octadecenyl)-2-(9Z-octadecenoyl)-sn-glycero-3-phosphoethanolamine + L-serine = 1-(1Z-octadecenyl)-2-(9Z-octadecenoyl)-sn-glycero-3-phospho-L-serine + ethanolamine [RHEA:41600]
  1-octadecanoyl-2-(4Z,7Z,10Z,13Z,16Z,19Z-docosahexaenoyl)-sn-glycero-3-phosphoethanolamine + L-serine = 1-octadecanoyl-2-(4Z,7Z,10Z,13Z,16Z,19Z-docosahexaenoyl)-sn-glycero-3-phosphoserine + ethanolamine [RHEA:41492]
  1-(1Z-octadecenyl)-2-(4Z,7Z,10Z,13Z,16Z,19Z-docosahexaenoyl)-sn-glycero-3-phosphoethanolamine + L-serine = 1-(1Z-octadecenyl)-2-(4Z,7Z,10Z,13Z,16Z,19Z-docosahexaenoyl)-sn-glycero-3-phospho-L-serine + ethanolamine [RHEA:41496]
  1-hexadecanoyl-2-(4Z,7Z,10Z,13Z,16Z,19Z-docosahexaenoyl)-sn-glycero-3-phosphoethanolamine + L-serine = 1-hexadecanoyl-2-(4Z,7Z,10Z,13Z,16Z,19Z-docosahexaenoyl)-sn-glycero-3-phosphoserine + ethanolamine [RHEA:41488]
Member: L-serine-phosphatidylethanolamine phosphatidyltransferase (EC 2.7.8.29). Genes: Ptdss1_1 (CEPORN_R11219, A0A7K5UP64)
  a 1,2-diacyl-sn-glycero-3-phosphoethanolamine + L-serine = a 1,2-diacyl-sn-glycero-3-phospho-L-serine + ethanolamine [RHEA:27606]
  a 1,2-diacyl-sn-glycero-3-phosphocholine + L-serine = a 1,2-diacyl-sn-glycero-3-phospho-L-serine + choline [RHEA:45088]
